beta-Alanine metabolism - Mycolicibacter minnesotensis
KEGG pathway mmin00410
Organism: Mycolicibacter minnesotensis (Prokaryotes > Bacteria > Actinomycetota > Mycolicibacter)
Derived from the reference map by orthology, which does not show that the pathway is active here.
Class: Metabolism > Metabolism of other amino acids

Reactions:
- Propanoyl-CoA <=> Propenoyl-CoA. Propanoyl-CoA + Oxygen <=> Propenoyl-CoA + Hydrogen peroxide (R12356, EC 1.3.3.6). Catalysed by acyl-CoA oxidase: MMIN_31800.
- Propenoyl-CoA <=> 3-Hydroxypropionyl-CoA. 3-Hydroxypropionyl-CoA <=> Propenoyl-CoA + H2O (R03045, EC 4.2.1.17). Catalysed by enoyl-CoA hydratase: echA17 (MMIN_04740), echA8 (MMIN_26590), echA14 (MMIN_30120), MMIN_38430; 3-hydroxyacyl-CoA dehydrogenase / enoyl-CoA hydratase / 3-hydroxybutyryl-CoA epimerase: fadB (MMIN_23930).
- 3-Oxopropanoate => Acetyl-CoA. 3-Oxopropanoate + CoA + NAD+ <=> Acetyl-CoA + CO2 + NADH + H+ (R00705, EC 1.2.1.18, 1.2.1.27). Catalysed by malonate-semialdehyde dehydrogenase (acetylating) / methylmalonate-semialdehyde dehydrogenase: mmsA (MMIN_09910).
- 3-Oxopropanoate => Acetyl-CoA. 3-Oxopropanoate + CoA + NADP+ <=> Acetyl-CoA + CO2 + NADPH + H+ (R00706, EC 1.2.1.18). Catalysed by malonate-semialdehyde dehydrogenase (acetylating) / methylmalonate-semialdehyde dehydrogenase: mmsA.
- beta-Alanine <=> 3-Oxopropanoate. beta-Alanine + 2-Oxoglutarate <=> 3-Oxopropanoate + L-Glutamate (R00908, EC 2.6.1.19). Catalysed by 4-aminobutyrate aminotransferase / (S)-3-amino-2-methylpropionate transaminase / 5-aminovalerate transaminase: gabT (MMIN_00710).
- beta-Alanine => Pantothenate. ATP + (R)-Pantoate + beta-Alanine <=> AMP + Diphosphate + Pantothenate (R02473, EC 6.3.2.1). Catalysed by pantoate--beta-alanine ligase: panC (MMIN_12850).
- L-Aspartate => beta-Alanine. L-Aspartate <=> beta-Alanine + CO2 (R00489, EC 4.1.1.11, 4.1.1.15). Catalysed by aspartate 1-decarboxylase: panD (MMIN_12840); glutamate decarboxylase: MMIN_09110, gadB (MMIN_09390).
- 3-Aminopropanal => beta-Alanine. 3-Aminopropanal + NAD+ + H2O <=> beta-Alanine + NADH + H+ (R00904, EC 1.2.1.3). Catalysed by aldehyde dehydrogenase (NAD+): MMIN_04620, MMIN_06820, MMIN_10560, aldA (MMIN_11300), MMIN_19340.
- 4-Aminobutyraldehyde => 4-Aminobutanoate. 4-Aminobutyraldehyde + NAD+ + H2O <=> 4-Aminobutanoate + NADH + H+ (R02549, EC 1.2.1.3). Catalysed by aldehyde dehydrogenase (NAD+): MMIN_04620, MMIN_06820, MMIN_10560, aldA, MMIN_19340.
